MapMan bin: Cell cycle organisation > DNA replication
Species: Selaginella moellendorffii
Database: MapMan bin assignment (PLAZA 5.0)
Identifier: 13.2
Parent bin: Cell cycle organisation
Child terms with annotated genes: Cell cycle organisation > DNA replication > preinitiation (29); Cell cycle organisation > DNA replication > initiation (8); Cell cycle organisation > DNA replication > elongation (26); Cell cycle organisation > DNA replication > maturation (5); Cell cycle organisation > DNA replication > telomere replication (11); Cell cycle organisation > DNA replication > endoreduplication (2)

Cell cycle organisation > DNA replication > preinitiation (29):
- SMO254G0005
- SMO351G0247
- SMO114G0050
- SMO330G0020
- SMO147G0130
- SMO117G0352
- SMO147G0283
- SMO347G0133
- SMO347G0333
- SMO254G0019
- SMO364G0539
- SMO347G0574
- SMO118G0248
- SMO203G0218
- SMO144G0026
- SMO147G0302
- SMO254G0011
- SMO340G0120
- SMO364G0709
- SMO145G0037
- SMO367G1185
- SMO203G0163
- SMO119G0329
- SMO165G0160
- SMO165G0086
- SMO254G0008
- SMO340G0145
- SMO137G0247
- SMO254G0007

Cell cycle organisation > DNA replication > initiation (8):
- SMO013G0030
- SMO307G0064
- SMO347G0348
- SMO351G0117
- SMO356G0297
- SMO356G0622
- SMO358G0240
- SMO367G0571

Cell cycle organisation > DNA replication > elongation (26):
- SMO076G0002
- SMO089G0008
- SMO111G0006
- SMO115G0028
- SMO118G0101
- SMO119G0217
- SMO134G0019
- SMO144G0147
- SMO144G0205
- SMO164G0100
- SMO172G0020
- SMO172G0197
- SMO200G0091
- SMO229G0008
- SMO232G0005
- SMO271G0133
- SMO308G0051
- SMO329G0082
- SMO339G0063
- SMO340G0007
- SMO340G0130
- SMO340G0235
- SMO358G0534
- SMO358G0615
- SMO361G0219
- SMO361G0316

Cell cycle organisation > DNA replication > maturation (5):
SMO115G0061 SMO134G0141 SMO201G0085 SMO347G0320 SMO367G1186

Cell cycle organisation > DNA replication > telomere replication (11):
SMO116G0201, SMO137G0008, SMO143G0259, SMO203G0015, SMO271G0091, SMO307G0023, SMO347G0432, SMO351G0570, SMO356G0287, SMO358G0036, SMO367G1195

Cell cycle organisation > DNA replication > endoreduplication (2):
SMO116G0144, SMO266G0075
